EMBL GEMs Nitrosomonas europaea ATCC 19718: Transport, Outer Membrane Porin
Organism: Nitrosomonas europaea ATCC 19718
25 reactions and 2 genes.
The model file names no subsystems; reactions are grouped by the subsystem or pathway that their identifiers have in BiGG, VMH, KEGG or MetaCyc, so a group may be only a fragment of its pathway.

1. LalaDgluMdapDala (pentapeptide) transport via diffusion (extracellular to periplasm) (4PEPTtex)
   L-alanine-D-glutamate-meso-2,6-diaminoheptanedioate-D-alanine [extracellular space] <=> L-alanine-D-glutamate-meso-2,6-diaminoheptanedioate-D-alanine [periplasm]

2. Agmatine transport via diffusion (extracellular to periplasm) (AGMtex)
   Agmatine [extracellular space] <=> Agmatine [periplasm]

3. GlcNAc-anhMurNAc transport via diffusion (extracellular to periplasm) (ANHGMtex)
   N-Acetyl-D-glucosamine(anhydrous)N-Acetylmuramic acid [extracellular space] <=> N-Acetyl-D-glucosamine(anhydrous)N-Acetylmuramic acid [periplasm]

4. L-aspartate transport via diffusion (extracellular to periplasm) (ASPtex)
   L-Aspartate [extracellular space] <=> L-Aspartate [periplasm]

5. Butyrate transport via diffusion (extracellular to periplasm) (BUTtex)
   Butyrate (n-C4:0) [extracellular space] <=> Butyrate (n-C4:0) [periplasm]

6. Cobalt (Co+2) transport via diffusion (extracellular to periplasm) (COBALT2tex)
   Co2+ [extracellular space] <=> Co2+ [periplasm]

7. Copper (Cu+1) transport via diffusion (extracellular to periplasm) (CUtex)
   Cu+ [extracellular space] <=> Cu+ [periplasm]

8. Formaldehyde transport via diffusion (extracellular to periplasm) (FALDtex)
   Formaldehyde [extracellular space] <=> Formaldehyde [periplasm]

9. Iron (II) transport via diffusion (extracellular to periplasm) (FE2tex)
   Fe2+ [extracellular space] <=> Fe2+ [periplasm]

10. Glycero-3-phosphoethanolamine transport via diffusion (extracellular to periplasm) (G3PEtex)
   Sn-Glycero-3-phosphoethanolamine [extracellular space] <=> Sn-Glycero-3-phosphoethanolamine [periplasm]

11. D-galactose transport via diffusion (extracellular to periplasm) (GALtex)
   D-Galactose [extracellular space] <=> D-Galactose [periplasm]

12. D-gluconate transport via diffusion (extracellular to periplasm) (GLCNtex)
   D-Gluconate [extracellular space] <=> D-Gluconate [periplasm]

13. Glucose transport via diffusion (extracellular to periplasm) (GLCtex)
   D-Glucose [extracellular space] <=> D-Glucose [periplasm]

14. Glycerol-3-phosphate transport via diffusion (extracellular to periplasm) (GLYC3Ptex)
   Glycerol 3-phosphate [extracellular space] <=> Glycerol 3-phosphate [periplasm]

15. H2O transport via diffusion (extracellular to periplasm) (H2Otex)
   H2O [extracellular space] <=> H2O [periplasm]
   Genes: ACW2AQ_RS13160 (can also be spontaneous)

16. H2s transport via diffusion (extracellular to periplasm) (H2Stex)
   Hydrogen sulfide [extracellular space] <=> Hydrogen sulfide [periplasm]

17. Hexanoate transport via diffusion (extracellular to periplasm) (HXAtex)
   Hexanoate (n-C6:0) [extracellular space] <=> Hexanoate (n-C6:0) [periplasm]

18. Manganese (Mn+2) transport via diffusion (extracellular to periplasm) (MNtex)
   Mn2+ [extracellular space] <=> Mn2+ [periplasm]

19. Molybdate transport via diffusion (extracellular to periplasm) (MOBDtex)
   Molybdate [extracellular space] <=> Molybdate [periplasm]

20. Ammonia transport via diffusion (extracellular to periplasm) (NH4tex)
   Ammonium [extracellular space] <=> Ammonium [periplasm]
   Genes: none (spontaneous)

21. L-Prolinylglycine transport via diffusion (extracellular to periplasm) (PROGLYtex)
   L-Prolinylglycine [extracellular space] <=> L-Prolinylglycine [periplasm]

22. Sulfate transport via diffusion (extracellular to periplasm) (SO4tex)
   Sulfate [extracellular space] <=> Sulfate [periplasm]

23. Tetrathionate transport via diffusion extracellular to periplasm (TETtex)
   Tetrathionate [extracellular space] <=> Tetrathionate [periplasm]

24. Urea transport via diffusion (extracellular to periplasm) (UREAtex)
   Urea [extracellular space] <=> Urea [periplasm]
   Genes: yut

25. Zinc (Zn+2) transport via diffusion (extracellular to periplasm) (Zn2tex)
   Zinc [extracellular space] <=> Zinc [periplasm]